Organism: Thauera aromatica K172. Proteins placed by automatic annotation (unreviewed entries).

Member: molybdopterin synthase (EC 2.8.1.12). Genes: Tharo_1493 (A0A2R4BM61)
  2 [molybdopterin-synthase sulfur-carrier protein]-C-terminal-Gly-aminoethanethioate + cyclic pyranopterin phosphate + H2O = molybdopterin + 2 [molybdopterin-synthase sulfur-carrier protein]-C-terminal Gly-Gly + 2 H(+) [RHEA:26333]
Member: molybdopterin adenylyltransferase (EC 2.7.7.75). Genes: Tharo_2374 (A0A2R4BPK2)
  molybdopterin + ATP + H(+) = adenylyl-molybdopterin + diphosphate [RHEA:31331]
Member: molybdopterin molybdotransferase (EC 2.10.1.1). Genes: Tharo_1491 (A0A2R4BM63), Tharo_2403 (A0A2R4BPU5)
  adenylyl-molybdopterin + molybdate = Mo-molybdopterin + AMP + H(+) [RHEA:35047]
Member: GTP 3',8-cyclase (EC 4.1.99.22). Genes: moaA (Tharo_1525, A0A2R4BM89)
  GTP + AH2 + S-adenosyl-L-methionine = (8S)-3',8-cyclo-7,8-dihydroguanosine 5'-triphosphate + 5'-deoxyadenosine + L-methionine + A + H(+) [RHEA:49576]
Member: cyclic pyranopterin monophosphate synthase (EC 4.6.1.17). Genes: moaC (Tharo_2523, A0A2R4BQ14)
  (8S)-3',8-cyclo-7,8-dihydroguanosine 5'-triphosphate = cyclic pyranopterin phosphate + diphosphate [RHEA:49580]
Other members. Genes: Tharo_1492 (A0A2R4BM60)

Pathway: molybdopterin biosynthesis (cofactor biosynthesis) in Thauera aromatica K172.
